# Methane metabolism - Mycobacterium heckeshornense
KEGG pathway mhek00680
Organism: Mycobacterium heckeshornense (Prokaryotes > Bacteria > Actinomycetota > Mycobacterium)
Derived from the reference map by orthology, which does not show that the pathway is active here.
Class: Metabolism > Energy metabolism

Methane is metabolized principally by methanotrophs and methanogens in the global carbon cycle. Methanotrophs consume methane as the only source of carbon, while methanogens produce methane as a metabolic byproduct. Methylotrophs, which are microorganisms that can obtain energy for growth by oxidizing one-carbon compounds, such as methanol and methane, are situated between methanotrophs and methanogens. Methanogens can obtain energy for growth by converting a limited number of substrates to methane under anaerobic conditions. Three types of methanogenic pathways are known: CO2 to methane, methanol to methane, and acetate to methane. Methanogens use 2-mercaptoethanesulfonate (CoM; coenzyme M) as the terminal methyl carrier in methanogenesis and have four enzymes for CoM biosynthesis. Coenzyme B-Coenzyme M heterodisulfide reductase (Hdr), requiring for the final reaction steps of methanogenic pathway, is divided into two types: cytoplasmic HdrABC in most methanogens and membrane-bound HdrED in Methanosarcina species. In methanotrophs and methyltrophs methane is oxidized to form formaldehyde, which is at the diverging point for further oxidation to CO2 for energy source and assimilation for biosynthesis. There are three pathways that convert formaldehyde to C2 or C3 compounds: serine pathway, ribulose monophosphate pathway, and xylulose monophosphate pathway. The first two pathways are found in prokaryotes and the third is found in yeast. As a special case of methylotrophs, various amines can be used as carbon sources in trimethylamine metabolism.

Serine biosynthesis, glycerate-3P => serine (module M00020, complete in this genome)
(1) 3-Phospho-D-glycerate => 3-Phosphonooxypyruvate. 3-Phospho-D-glycerate + NAD+ <=> 3-Phosphonooxypyruvate + NADH + H+ (R01513, EC 1.1.1.95). Catalysed by D-3-phosphoglycerate dehydrogenase / 2-oxoglutarate reductase: serA_1 (JMUB5695_02461), serA_2 (JMUB5695_03365), serA2 (JMUB5695_03861).
(2) 3-Phosphonooxypyruvate => O-Phospho-L-serine. O-Phospho-L-serine + 2-Oxoglutarate <=> 3-Phosphonooxypyruvate + L-Glutamate (R04173, EC 2.6.1.52). Catalysed by phosphoserine aminotransferase: serC (JMUB5695_01100).
(3) O-Phospho-L-serine => L-Serine. O-Phospho-L-serine + H2O <=> L-Serine + Orthophosphate (R00582, EC 3.1.3.3). Catalysed by phosphoserine phosphatase: serB (JMUB5695_03418).

F420 biosynthesis, archaea (module M00378, partly present)
(1) 5-Amino-6-(1-D-ribitylamino)uracil => 5-Amino-5-(4-hydroxybenzyl)-6-(D-ribitylimino)-5,6-dihydrouracil. 5-Amino-6-(1-D-ribitylamino)uracil + L-Tyrosine + S-Adenosyl-L-methionine <=> 5-Amino-5-(4-hydroxybenzyl)-6-(D-ribitylimino)-5,6-dihydrouracil + Iminoglycine + L-Methionine + 5'-Deoxyadenosine (R12161, EC 2.5.1.147). Catalysed by FO synthase: fbiC (JMUB5695_01421).
(2) 5-Amino-5-(4-hydroxybenzyl)-6-(D-ribitylimino)-5,6-dihydrouracil => 7,8-Didemethyl-8-hydroxy-5-deazariboflavin. 5-Amino-5-(4-hydroxybenzyl)-6-(D-ribitylimino)-5,6-dihydrouracil + S-Adenosyl-L-methionine <=> 7,8-Didemethyl-8-hydroxy-5-deazariboflavin + Ammonia + L-Methionine + 5'-Deoxyadenosine (R12162, EC 4.3.1.32). Catalysed by FO synthase: fbiC.
(3) New starting compound: (2S)-2-Phospholactate => (2S)-Lactyl-2-diphospho-5'-guanosine. (2S)-2-Phospholactate + GTP <=> (2S)-Lactyl-2-diphospho-5'-guanosine + Diphosphate (R09397, EC 2.7.7.68). Catalysed by 2-phospho-L-lactate/phosphoenolpyruvate guanylyltransferase: cofC (JMUB5695_03349).
(4) (2S)-Lactyl-2-diphospho-5'-guanosine + 7,8-Didemethyl-8-hydroxy-5-deazariboflavin => Coenzyme F420-0. 7,8-Didemethyl-8-hydroxy-5-deazariboflavin + (2S)-Lactyl-2-diphospho-5'-guanosine <=> Coenzyme F420-0 + GMP (R09398, EC 2.7.8.28). Catalysed by LPPG:FO 2-phospho-L-lactate transferase: cofD (JMUB5695_03654).
(5) Coenzyme F420-0 => Coenzyme F420-1. Coenzyme F420-0 + GTP + L-Glutamate <=> Coenzyme F420-1 + GDP + Orthophosphate (R09399, EC 6.3.2.31). Catalysed by dehydro coenzyme F420 reductase / coenzyme F420-0:L-glutamate ligase / coenzyme F420-1:gamma-L-glutamate ligase: fbiB (JMUB5695_03655).
(6) Coenzyme F420-1 => Coenzyme F420. Coenzyme F420-1 + GTP + L-Glutamate <=> Coenzyme F420 + GDP + Orthophosphate (R09400, EC 6.3.2.34). Catalysed by dehydro coenzyme F420 reductase / coenzyme F420-0:L-glutamate ligase / coenzyme F420-1:gamma-L-glutamate ligase: fbiB.

Formaldehyde assimilation, ribulose monophosphate pathway (module M00345, partly present)
(1) D-Ribulose 5-phosphate + Formaldehyde => D-arabino-Hex-3-ulose 6-phosphate. Reaction R05338. No gene is listed for this step.
(2) D-arabino-Hex-3-ulose 6-phosphate => D-Fructose 6-phosphate. Reaction R05339. No gene is listed for this step.
(3) D-Fructose 6-phosphate => D-Fructose 1,6-bisphosphate. ATP + D-Fructose 6-phosphate <=> ADP + D-Fructose 1,6-bisphosphate (R00756, EC 2.7.1.11). Catalysed by 6-phosphofructokinase 2: pfkB (JMUB5695_01574); ATP-dependent phosphofructokinase / diphosphate-dependent phosphofructokinase: pfkA (JMUB5695_03394).
(4) D-Fructose 1,6-bisphosphate <=> D-Glyceraldehyde 3-phosphate. D-Fructose 1,6-bisphosphate <=> Glycerone phosphate + D-Glyceraldehyde 3-phosphate (R01068, EC 4.1.2.13). Catalysed by fructose-bisphosphate aldolase, class II: fba (JMUB5695_04326).

Further reactions
* Glycine => L-Serine. 5,10-Methylenetetrahydrofolate + Glycine + H2O <=> Tetrahydrofolate + L-Serine (R00945, EC 2.1.2.1). Catalysed by glycine hydroxymethyltransferase: glyA_1 (JMUB5695_01332), glyA1 (JMUB5695_01333).
* 2-Phospho-D-glycerate <=> Phosphoenolpyruvate. 2-Phospho-D-glycerate <=> Phosphoenolpyruvate + H2O (R00658, EC 4.2.1.11). Catalysed by enolase 1/2/3: eno_1 (JMUB5695_01272).
* Oxaloacetate => (S)-Malate. (S)-Malate + NAD+ <=> Oxaloacetate + NADH + H+ (R00342, EC 1.1.1.37). Catalysed by malate dehydrogenase: mdh (JMUB5695_01614).
* 5,10-Methylenetetrahydromethanopterin => 5-Methyl-5,6,7,8-tetrahydromethanopterin. 5,10-Methylenetetrahydromethanopterin + Reduced coenzyme F420 <=> 5-Methyl-5,6,7,8-tetrahydromethanopterin + Coenzyme F420 (R04464, EC 1.5.98.2). Catalysed by 5,10-methylenetetrahydromethanopterin reductase: fgd (JMUB5695_00830).
* Acetate <=> Acetyl phosphate. ATP + Acetate <=> ADP + Acetyl phosphate (R00315, EC 2.7.2.1). Catalysed by acetate kinase: ackA (JMUB5695_04289).
* Acetyl phosphate <=> Acetyl-CoA. Acetyl-CoA + Orthophosphate <=> CoA + Acetyl phosphate (R00230, EC 2.3.1.8). Catalysed by phosphate acetyltransferase: pta (JMUB5695_04290).
* Acetate <=> Acetyl-CoA. ATP + Acetate + CoA <=> AMP + Diphosphate + Acetyl-CoA (R00235, EC 6.2.1.1). Catalysed by acetyl-CoA synthetase: JMUB5695_04655, acsA (JMUB5695_00366), JMUB5695_01558.
* (2R)-3-Sulfolactate => 3-Sulfopyruvate. (2R)-3-Sulfolactate + NAD+ <=> 3-Sulfopyruvate + NADH + H+ (R07136, EC 1.1.1.37). Catalysed by malate dehydrogenase: mdh.
* D-Fructose 1,6-bisphosphate => D-Fructose 6-phosphate. D-Fructose 1,6-bisphosphate + H2O <=> D-Fructose 6-phosphate + Orthophosphate (R00762, EC 3.1.3.11). Catalysed by fructose-1,6-bisphosphatase II: glpX (JMUB5695_01338).
* L-Serine => 5,10-Methylenetetrahydromethanopterin. L-Serine + 5,6,7,8-Tetrahydromethanopterin <=> 5,10-Methylenetetrahydromethanopterin + Glycine + H2O (R09099, EC 2.1.2.1). Catalysed by glycine hydroxymethyltransferase: glyA_1, glyA1.
* 2-Phospho-D-glycerate <=> 3-Phospho-D-glycerate (R01518, EC 5.4.2.11). Catalysed by 2,3-bisphosphoglycerate-dependent phosphoglycerate mutase: gpmA_2 (JMUB5695_04171).
* Phosphoenolpyruvate => Enolpyruvoyl-2-diphospho-5'-guanosine. Phosphoenolpyruvate + GTP <=> Enolpyruvoyl-2-diphospho-5'-guanosine + Diphosphate (R12646, EC 2.7.7.105). Catalysed by 2-phospho-L-lactate/phosphoenolpyruvate guanylyltransferase: cofC.
* Enolpyruvoyl-2-diphospho-5'-guanosine + 7,8-Didemethyl-8-hydroxy-5-deazariboflavin => Dehydro coenzyme F420-0. Enolpyruvoyl-2-diphospho-5'-guanosine + 7,8-Didemethyl-8-hydroxy-5-deazariboflavin <=> GMP + Dehydro coenzyme F420-0 (R12648, EC 2.7.8.28). Catalysed by LPPG:FO 2-phospho-L-lactate transferase: cofD.
* Dehydro coenzyme F420-0 => Coenzyme F420-0. Coenzyme F420-0 + FMN <=> Dehydro coenzyme F420-0 + Reduced FMN (R12720, EC 1.3.8.17). Catalysed by dehydro coenzyme F420 reductase / coenzyme F420-0:L-glutamate ligase / coenzyme F420-1:gamma-L-glutamate ligase: fbiB.
* Pyruvate => Phosphoenolpyruvate. ATP + Pyruvate + H2O <=> AMP + Phosphoenolpyruvate + Orthophosphate (R00199, EC 2.7.9.2). Catalysed by pyruvate, water dikinase: ppsA (JMUB5695_01463).
* S-(Hydroxymethyl)glutathione => S-Formylglutathione. S-(Hydroxymethyl)glutathione + NAD+ <=> S-Formylglutathione + NADH + H+ (R06983, EC 1.1.1.284). Catalysed by S-(hydroxymethyl)glutathione dehydrogenase / alcohol dehydrogenase: adhB (JMUB5695_00596), JMUB5695_02108.

Modules complete in this genome
* Serine biosynthesis, glycerate-3P => serine (M00020)
